L-histidine degradation into L-glutamate in Peribacillus deserti

Class: Amino-acid degradation. Proteins placed by automatic annotation (unreviewed entries).

Sub-pathway: N-formimidoyl-L-glutamate from L-histidine
Step 1 of 3: histidine ammonia-lyase (EC 4.3.1.3). Genes: hutH (CUU66_06560, A0A2N5M8H3)
  L-histidine = trans-urocanate + NH4(+) [RHEA:21232]
Step 2 of 3: urocanate hydratase (EC 4.2.1.49). Genes: hutU (CUU66_06565, A0A2N5M8K6)
  4-imidazolone-5-propanoate = trans-urocanate + H2O [RHEA:13101]
Step 3 of 3: imidazolonepropionase (EC 3.5.2.7). Genes: hutI (CUU66_06570, A0A2N5M8P8)
  4-imidazolone-5-propanoate + H2O = N-formimidoyl-L-glutamate [RHEA:23660]

Sub-pathway: L-glutamate from N-formimidoyl-L-glutamate (hydrolase route)
Step 1 of 1: formimidoylglutamase (EC 3.5.3.8). Genes: hutG (CUU66_06050, A0A2N5M8P1)
  N-formimidoyl-L-glutamate + H2O = formamide + L-glutamate [RHEA:22492]
